Organism: Magnolia biondii
Source: MapMan bin assignment (PLAZA 5.0)

Genes assigned to this bin (3):
- MBI11_g24784_MAGBIO
- MBI11_g47064_MAGBIO
- MBI19_g21635_MAGBIO

MapMan bin: Cellular respiration > glycolysis > cytosolic glycolysis > phosphoglycerate mutase
Identifier: 2.1.1.6
Parent bin: Cellular respiration > glycolysis > cytosolic glycolysis
